CDP-diacylglycerol biosynthesis in Caminicella sporogenes DSM 14501

Class: Phospholipid metabolism. Proteins placed by automatic annotation (unreviewed entries).

Sub-pathway: CDP-diacylglycerol from sn-glycerol 3-phosphate
Step 3 of 3: phosphatidate cytidylyltransferase (EC 2.7.7.41). Genes: SAMN02745883_00121 (A0A1M6L9A2)
  a 1,2-diacyl-sn-glycero-3-phosphate + CTP + H(+) = a CDP-1,2-diacyl-sn-glycerol + diphosphate [RHEA:16229]
